A KEGG organism pathway
Organism: Carlito syrichta (Philippine tarsier) (Eukaryotes > Animals > Mammals > Primates)
Projected from a reference pathway through KEGG orthologs, so not all of it need apply to this organism.

Reaction sequence 1 (genes listed for only part of it)
1) Keratan sulfate => (Gal)2 (GlcNAc)2 (S)3. Reaction R07805. No gene is listed for this step.
2) (Gal)2 (GlcNAc)2 (S)3 => (Gal)2 (GlcNAc)2 (S)2. G01945 + H2O <=> G01977 + Sulfate (R07806, EC 3.1.6.4). Catalysed by N-acetylgalactosamine-6-sulfatase: GALNS (103277361).
3) (Gal)2 (GlcNAc)2 (S)2 => (Gal)1 (GlcNAc)2 (S)2. G01977 + H2O <=> G13073 + D-Galactose (R07807, EC 3.2.1.23). Catalysed by beta-galactosidase: GLB1 (103272685).
4) (Gal)1 (GlcNAc)2 (S)2 => (Gal)1 (GlcNAc)2 (S)1. G13073 + H2O <=> G13074 + Sulfate (R07808, EC 3.1.6.14). Catalysed by N-acetylglucosamine-6-sulfatase: GNS (103250679).
5) (Gal)1 (GlcNAc)2 (S)1 => (Gal)1 (GlcNAc)1 (S)1. G13074 + H2O <=> G01391 + N-Acetyl-D-glucosamine (R07809, EC 3.2.1.52). Catalysed by hexosaminidase: HEXB (103263244), HEXA (103275453).
- Alternative to steps 4-5: (Gal)1 (GlcNAc)2 (S)2 => (Gal)1 (GlcNAc)1 (S)1. G13073 + H2O <=> G01391 + N-Acetyl-D-glucosamine 6-sulfate (R07810, EC 3.2.1.52). Catalysed by hexosaminidase: HEXB, HEXA.

Reaction sequence 2 (genes listed for only part of it)
1) Dermatan sulfate => (GalNAc)2 (GlcA)1 (LIdoA)1 (S)3. Reaction R07820. No gene is listed for this step.
2) (GalNAc)2 (GlcA)1 (LIdoA)1 (S)3 => (GalNAc)2 (GlcA)1 (LIdoA)1 (S)2. G13041 + H2O <=> G13042 + Sulfate (R07821, EC 3.1.6.13). Catalysed by iduronate 2-sulfatase: IDS (103274999).
3) (GalNAc)2 (GlcA)1 (LIdoA)1 (S)2 => (GalNAc)2 (GlcA)1 (S)2. G13042 + H2O <=> G12336 + L-Iduronic acid (R07822, EC 3.2.1.76). Catalysed by L-iduronidase: IDUA (103257333).
4) (GalNAc)2 (GlcA)1 (S)2 => (GalNAc)2 (GlcA)1 (S)1. G12336 + H2O <=> G13043 + Sulfate (R07823, EC 3.1.6.12). Catalysed by arylsulfatase B: ARSB (103256040).
5) (GalNAc)2 (GlcA)1 (S)1 => DWA-2. G13043 + H2O <=> DWA-2 + N-Acetylgalactosamine (R07824, EC 3.2.1.35). Catalysed by hyaluronoglucosaminidase: HYAL2 (103255457), HYAL1 (103255459), HYAL3 (103255460), 103256127, 103259411, 103259412, SPAM1 (103259413), 103273066.

Reaction sequence 3 (genes listed for only part of it)
1) Heparan sulfate <=> (GlcA)2 (GlcN)1 (GlcNAc)1 (LIdoA)1 (S)4. Heparan sulfate + H2O <=> Heparan sulfate + G13034 (R07811, EC 3.2.1.166, 3.2.1.-). Catalysed by heparanase: HPSE (103265158); heparanase 2: HPSE2 (103276543).
2) (GlcA)2 (GlcN)1 (GlcNAc)1 (LIdoA)1 (S)4 => (GlcA)2 (GlcN)1 (GlcNAc)1 (LIdoA)1 (S)3. G13034 + H2O <=> G13035 + Sulfate (R07812, EC 3.1.6.13). Catalysed by iduronate 2-sulfatase: IDS.
3) (GlcA)2 (GlcN)1 (GlcNAc)1 (LIdoA)1 (S)3 => (GlcA)2 (GlcN)1 (GlcNAc)1 (S)3. G13035 + H2O <=> G13036 + L-Iduronic acid (R07813, EC 3.2.1.76). Catalysed by L-iduronidase: IDUA.
4) (GlcA)2 (GlcN)1 (GlcNAc)1 (S)3 => (GlcA)2 (GlcN)1 (GlcNAc)1 (S)2. G13036 + H2O <=> G13037 + Sulfate (R07814, EC 3.10.1.1). Catalysed by N-sulfoglucosamine sulfohydrolase: SGSH (103257489).
5) (GlcA)2 (GlcN)1 (GlcNAc)1 (S)2 => (GlcA)2 (GlcNAc)2 (S)2. Reaction R07815. No gene is listed for this step.
6) (GlcA)2 (GlcNAc)2 (S)2 => (GlcA)2 (GlcNAc)1 (S)2. G13038 + H2O <=> G13039 + N-Acetyl-D-glucosamine (R07816, EC 3.2.1.50). Catalysed by alpha-N-acetylglucosaminidase: NAGLU (103250232).
7) (GlcA)2 (GlcNAc)1 (S)2 => (GlcA)2 (GlcNAc)1 (S)1. Reaction R07817. No gene is listed for this step.
8) (GlcA)2 (GlcNAc)1 (S)1 => (GlcA)1 (GlcNAc)1 (S)1. G13040 + H2O <=> G09660 + D-Glucuronate (R07818, EC 3.2.1.31). Catalysed by beta-glucuronidase: GUSB (103254742).
9) (GlcA)1 (GlcNAc)1 (S)1 => (GlcA)1 (GlcNAc)1. G09660 + H2O <=> G02632 + Sulfate (R07819, EC 3.1.6.14). Catalysed by N-acetylglucosamine-6-sulfatase: GNS.

Further reactions
- (GalNAc)2 (GlcA)1 (S)2 => DWA-2. G12336 + H2O <=> DWA-2 + N-Acetylgalactosamine 4-sulfate (R07825, EC 3.2.1.35). Catalysed by hyaluronoglucosaminidase: HYAL2, HYAL1, HYAL3, 103256127, 103259411, 103259412, SPAM1, 103273066.
- Hyaluronic acid => (GlcA)2 (GlcNAc)2. Hyaluronic acid + H2O <=> Hyaluronic acid + G00526 (R10905, EC 3.2.1.35). Catalysed by hyaluronoglucosaminidase: HYAL2, HYAL1, HYAL3, 103256127, 103259411, 103259412, SPAM1, 103273066.
- (GlcA)2 (GlcNAc)2 => (GlcA)1 (GlcNAc)2. G00526 + H2O <=> G00711 + D-Glucuronate (R10830, EC 3.2.1.31). Catalysed by beta-glucuronidase: GUSB.

The pathway described above: Glycosaminoglycan degradation - Carlito syrichta (Philippine tarsier)
KEGG pathway csyr00531
Class: Metabolism > Glycan biosynthesis and metabolism

Modules complete in this genome
- Dermatan sulfate degradation (M00076)
- Chondroitin sulfate degradation (M00077)
- Keratan sulfate degradation (M00079)
